Pantothenate and CoA biosynthesis - Erythrobacter mangrovi
KEGG pathway emv00770
Organism: Erythrobacter mangrovi (Prokaryotes > Bacteria > Alphaproteobacteria > Erythrobacter)
Derived from the reference map by orthology, which does not show that the pathway is active here.
Class: Metabolism > Metabolism of cofactors and vitamins

Coenzyme A biosynthesis, pantothenate => CoA (module M00120, complete in this genome):
(1) Pantothenate => D-4'-Phosphopantothenate. ATP + Pantothenate <=> ADP + D-4'-Phosphopantothenate (R03018, EC 2.7.1.33). Catalysed by type III pantothenate kinase: HQR01_09920.
(2) D-4'-Phosphopantothenate => (R)-4'-Phosphopantothenoyl-L-cysteine. CTP + D-4'-Phosphopantothenate + L-Cysteine <=> CMP + Diphosphate + (R)-4'-Phosphopantothenoyl-L-cysteine (R04231, EC 6.3.2.5). Catalysed by phosphopantothenoylcysteine decarboxylase / phosphopantothenate---cysteine ligase: HQR01_03905.
(3) (R)-4'-Phosphopantothenoyl-L-cysteine => Pantetheine 4'-phosphate. (R)-4'-Phosphopantothenoyl-L-cysteine <=> Pantetheine 4'-phosphate + CO2 (R03269, EC 4.1.1.36). Catalysed by phosphopantothenoylcysteine decarboxylase / phosphopantothenate---cysteine ligase: HQR01_03905.
(4) Pantetheine 4'-phosphate <=> Dephospho-CoA. ATP + Pantetheine 4'-phosphate <=> Diphosphate + Dephospho-CoA (R03035, EC 2.7.7.3). Catalysed by pantetheine-phosphate adenylyltransferase: coaD (HQR01_08965).
(5) Dephospho-CoA => CoA. ATP + Dephospho-CoA <=> ADP + CoA (R00130, EC 2.7.1.24). Catalysed by dephospho-CoA kinase: HQR01_05670.

Pantothenate biosynthesis, valine/L-aspartate => pantothenate (module M00119, partly present):
(1) L-Valine <=> 3-Methyl-2-oxobutanoic acid. L-Valine + 2-Oxoglutarate <=> 3-Methyl-2-oxobutanoic acid + L-Glutamate (R01214, EC 2.6.1.42). Catalysed by branched-chain amino acid aminotransferase: HQR01_08270, HQR01_09555.
(2) 3-Methyl-2-oxobutanoic acid => 2-Dehydropantoate. 5,10-Methylenetetrahydrofolate + 3-Methyl-2-oxobutanoic acid + H2O <=> Tetrahydrofolate + 2-Dehydropantoate (R01226, EC 2.1.2.11). Catalysed by 3-methyl-2-oxobutanoate hydroxymethyltransferase: panB (HQR01_13625), panB (HQR01_08735).
(3) 2-Dehydropantoate <=> (R)-Pantoate. Reaction R02472. No gene is listed for this step.
(4) New starting compound: L-Aspartate => beta-Alanine. Reaction R00489. No gene is listed for this step.
(5) (R)-Pantoate + beta-Alanine => Pantothenate. ATP + (R)-Pantoate + beta-Alanine <=> AMP + Diphosphate + Pantothenate (R02473, EC 6.3.2.1). Catalysed by pantoate--beta-alanine ligase: HQR01_06215.

Further reactions:
- 3-Aminopropanal => beta-Alanine. 3-Aminopropanal + NAD+ + H2O <=> beta-Alanine + NADH + H+ (R00904, EC 1.2.1.3). Catalysed by aldehyde dehydrogenase (NAD+): HQR01_13790.
- Pantetheine 4'-phosphate <=> Dephospho-CoA. Dephospho-CoA + H2O <=> Pantetheine 4'-phosphate + AMP (R03036, EC 3.6.1.9). Catalysed by nucleoside triphosphate diphosphatase: mazG (HQR01_09615).
- CoA + Apo-[acyl-carrier protein] => Acyl-carrier protein + Adenosine 3',5'-bisphosphate. CoA + Apo-[acyl-carrier protein] <=> Adenosine 3',5'-bisphosphate + Acyl-carrier protein (R01625, EC 2.7.8.7). Catalysed by holo-[acyl-carrier protein] synthase: HQR01_00315.
- Pyruvate => (S)-2-Acetolactate. (S)-2-Acetolactate + CO2 <=> 2 Pyruvate (R00226, EC 2.2.1.6). Catalysed by acetolactate synthase I/II/III large subunit: HQR01_02315, HQR01_07520, ilvB (HQR01_08900); acetolactate synthase I/III small subunit: ilvN (HQR01_08890).
- (S)-2-Acetolactate => (R)-2,3-Dihydroxy-3-methylbutanoate. (R)-2,3-Dihydroxy-3-methylbutanoate + NADP+ <=> (S)-2-Acetolactate + NADPH + H+ (R04439, EC 1.1.1.86). Catalysed by ketol-acid reductoisomerase: ilvC (HQR01_08885).
- (R)-2,3-Dihydroxy-3-methylbutanoate => 3-Methyl-2-oxobutanoic acid. (R)-2,3-Dihydroxy-3-methylbutanoate <=> 3-Methyl-2-oxobutanoic acid + H2O (R04441, EC 4.2.1.9). Catalysed by dihydroxy-acid dehydratase: ilvD (HQR01_10175).
- Pantetheine => Pantetheine 4'-phosphate. ATP + Pantetheine <=> ADP + Pantetheine 4'-phosphate (R02971, EC 2.7.1.33). Catalysed by type III pantothenate kinase: HQR01_09920.
- N-((R)-Pantothenoyl)-L-cysteine => (R)-4'-Phosphopantothenoyl-L-cysteine. ATP + N-((R)-Pantothenoyl)-L-cysteine <=> ADP + (R)-4'-Phosphopantothenoyl-L-cysteine (R04391, EC 2.7.1.33). Catalysed by type III pantothenate kinase: HQR01_09920.

Compounds on the reference map, across all species:
CoA; Pyruvate; L-Aspartate; Adenosine 3',5'-bisphosphate; L-Cysteine; beta-Alanine; Uracil; 3-Methyl-2-oxobutanoic acid; L-Valine; Acyl-carrier protein; 5,6-Dihydrouracil; (R)-Pantoate; Spermine; Pantetheine; Pantothenate; Dephospho-CoA; 2-Dehydropantoate; (R)-4-Dehydropantoate; (R)-3,3-Dimethylmalate; Pantetheine 4'-phosphate; 3-Ureidopropionate; D-4'-Phosphopantothenate; Apo-[acyl-carrier protein]; N-((R)-Pantothenoyl)-L-cysteine; (R)-2,3-Dihydroxy-3-methylbutanoate; (R)-4'-Phosphopantothenoyl-L-cysteine; 3-Aminopropanal; Pantothenol; (S)-2-Acetolactate; (R)-4-Phosphopantoate

Modules complete in this genome:
- Valine/isoleucine biosynthesis, pyruvate => valine / 2-oxobutanoate => isoleucine (M00019)
- Coenzyme A biosynthesis, pantothenate => CoA (M00120)

Related pathways:
- Glycolysis / Gluconeogenesis; Pyrimidine metabolism; Alanine, aspartate and glutamate metabolism; Cysteine and methionine metabolism; Arginine and proline metabolism; beta-Alanine metabolism; Propanoate metabolism
